# LOC_Os12g37410 targets (part 2 of 2)

Organism: Oryza sativa Japonica Group
Source: PlantRegMap

Genes with the motif in their promoter, continued:
LOC_Os06g04780, LOC_Os06g04840, LOC_Os06g04970, LOC_Os06g05200, LOC_Os06g05300, LOC_Os06g06090, LOC_Os06g06100, LOC_Os06g06180, LOC_Os06g06190, LOC_Os06g06550, LOC_Os06g07240, LOC_Os06g07300, LOC_Os06g07340, LOC_Os06g07550, LOC_Os06g07580, LOC_Os06g07878, LOC_Os06g07978, LOC_Os06g08650, LOC_Os06g08770, LOC_Os06g08960, LOC_Os06g08980, LOC_Os06g09010, LOC_Os06g09020, LOC_Os06g09570, LOC_Os06g09610,
LOC_Os06g09650, LOC_Os06g09679, LOC_Os06g09740, LOC_Os06g09790, LOC_Os06g10010, LOC_Os06g10030, LOC_Os06g10320, LOC_Os06g10330, LOC_Os06g10400, LOC_Os06g10450, LOC_Os06g10580, LOC_Os06g10750, LOC_Os06g10900, LOC_Os06g10940, LOC_Os06g11070, LOC_Os06g11304, LOC_Os06g11400, LOC_Os06g11430, LOC_Os06g11520, LOC_Os06g11740, LOC_Os06g11970, LOC_Os06g12070, LOC_Os06g12140, LOC_Os06g12150, LOC_Os06g13420,
LOC_Os06g13620, LOC_Os06g13890, LOC_Os06g13970, LOC_Os06g14040, LOC_Os06g14070, LOC_Os06g14280, LOC_Os06g14700, LOC_Os06g14740, LOC_Os06g14770, LOC_Os06g15240, LOC_Os06g15750, LOC_Os06g16070, LOC_Os06g16130, LOC_Os06g16990, LOC_Os06g17290, LOC_Os06g17400, LOC_Os06g17500, LOC_Os06g18100, LOC_Os06g18160, LOC_Os06g18670, LOC_Os06g18710, LOC_Os06g18830, LOC_Os06g19220, LOC_Os06g19250, LOC_Os06g19780,
LOC_Os06g19940, LOC_Os06g20070, LOC_Os06g20090, LOC_Os06g20354, LOC_Os06g20750, LOC_Os06g20760, LOC_Os06g21090, LOC_Os06g21600, LOC_Os06g21650, LOC_Os06g22060, LOC_Os06g22390, LOC_Os06g22600, LOC_Os06g22900, LOC_Os06g22919, LOC_Os06g23210, LOC_Os06g24550, LOC_Os06g24690, LOC_Os06g24910, LOC_Os06g28520, LOC_Os06g28560, LOC_Os06g28930, LOC_Os06g28960, LOC_Os06g29240, LOC_Os06g29310, LOC_Os06g29320,
LOC_Os06g29460, LOC_Os06g29590, LOC_Os06g29800, LOC_Os06g29830, LOC_Os06g29844, LOC_Os06g29890, LOC_Os06g30140, LOC_Os06g30700, LOC_Os06g30710, LOC_Os06g31300, LOC_Os06g31780, LOC_Os06g31860, LOC_Os06g32530, LOC_Os06g33110, LOC_Os06g33130, LOC_Os06g33140, LOC_Os06g33370, LOC_Os06g33620, LOC_Os06g34450, LOC_Os06g34460, LOC_Os06g34540, LOC_Os06g35420, LOC_Os06g35570, LOC_Os06g35574, LOC_Os06g35730,
LOC_Os06g35910, LOC_Os06g35920, LOC_Os06g35990, LOC_Os06g36160, LOC_Os06g36220, LOC_Os06g36230, LOC_Os06g36460, LOC_Os06g36930, LOC_Os06g37130, LOC_Os06g37530, LOC_Os06g37560, LOC_Os06g37760, LOC_Os06g37770, LOC_Os06g37790, LOC_Os06g39260, LOC_Os06g39310, LOC_Os06g39500, LOC_Os06g39880, LOC_Os06g40080, LOC_Os06g40220, LOC_Os06g40410, LOC_Os06g40430, LOC_Os06g40500, LOC_Os06g40900, LOC_Os06g40940,
LOC_Os06g41030, LOC_Os06g41170, LOC_Os06g41210, LOC_Os06g41630, LOC_Os06g41650, LOC_Os06g41720, LOC_Os06g42000, LOC_Os06g42070, LOC_Os06g42210, LOC_Os06g42610, LOC_Os06g42740, LOC_Os06g42810, LOC_Os06g42824, LOC_Os06g42840, LOC_Os06g43240, LOC_Os06g43250, LOC_Os06g43384, LOC_Os06g44240, LOC_Os06g44450, LOC_Os06g44620, LOC_Os06g44640, LOC_Os06g44660, LOC_Os06g45390, LOC_Os06g45680, LOC_Os06g45840,
LOC_Os06g45930, LOC_Os06g46190, LOC_Os06g46230, LOC_Os06g46520, LOC_Os06g46540, LOC_Os06g46900, LOC_Os06g47000, LOC_Os06g47010, LOC_Os06g47020, LOC_Os06g47270, LOC_Os06g47330, LOC_Os06g47470, LOC_Os06g47610, LOC_Os06g47730, LOC_Os06g47740, LOC_Os06g47830, LOC_Os06g47834, LOC_Os06g47980, LOC_Os06g48150, LOC_Os06g48770, LOC_Os06g49860, LOC_Os06g50110, LOC_Os06g50310, LOC_Os06g51029, LOC_Os06g51084,
LOC_Os06g51220, LOC_Os06g51350, LOC_Os06g51410, LOC_Os07g01590, LOC_Os07g01740, LOC_Os07g02080, LOC_Os07g02440, LOC_Os07g02780, LOC_Os07g03970, LOC_Os07g04050, LOC_Os07g04270, LOC_Os07g04470, LOC_Os07g04500, LOC_Os07g04510, LOC_Os07g04650, LOC_Os07g04740, LOC_Os07g04990, LOC_Os07g05145, LOC_Os07g05230, LOC_Os07g05240, LOC_Os07g05410, LOC_Os07g05480, LOC_Os07g05700, LOC_Os07g05984, LOC_Os07g06060,
LOC_Os07g06070, LOC_Os07g06390, LOC_Os07g06400, LOC_Os07g06750, LOC_Os07g06760, LOC_Os07g06850, LOC_Os07g07020, LOC_Os07g07160, LOC_Os07g07194, LOC_Os07g07210, LOC_Os07g07220, LOC_Os07g07340, LOC_Os07g07400, LOC_Os07g07490, LOC_Os07g07510, LOC_Os07g07540, LOC_Os07g07560, LOC_Os07g07590, LOC_Os07g07600, LOC_Os07g07620, LOC_Os07g07709, LOC_Os07g07770, LOC_Os07g07800, LOC_Os07g07820, LOC_Os07g07920,
LOC_Os07g08340, LOC_Os07g08390, LOC_Os07g08760, LOC_Os07g08890, LOC_Os07g08950, LOC_Os07g09660, LOC_Os07g09690, LOC_Os07g10030, LOC_Os07g10040, LOC_Os07g10250, LOC_Os07g10254, LOC_Os07g10340, LOC_Os07g10510, LOC_Os07g10520, LOC_Os07g10530, LOC_Os07g10840, LOC_Os07g10870, LOC_Os07g11020, LOC_Os07g11050, LOC_Os07g11580, LOC_Os07g12150, LOC_Os07g12250, LOC_Os07g12530, LOC_Os07g12650, LOC_Os07g12660,
LOC_Os07g12810, LOC_Os07g12910, LOC_Os07g13170, LOC_Os07g13270, LOC_Os07g13360, LOC_Os07g13600, LOC_Os07g14140, LOC_Os07g14700, LOC_Os07g15590, LOC_Os07g18050, LOC_Os07g18300, LOC_Os07g19030, LOC_Os07g19190, LOC_Os07g19444, LOC_Os07g19460, LOC_Os07g19550, LOC_Os07g20150, LOC_Os07g20420, LOC_Os07g20840, LOC_Os07g22350, LOC_Os07g22390, LOC_Os07g22400, LOC_Os07g22940, LOC_Os07g22950, LOC_Os07g22960,
LOC_Os07g23780, LOC_Os07g23900, LOC_Os07g23980, LOC_Os07g24480, LOC_Os07g24560, LOC_Os07g25250, LOC_Os07g25390, LOC_Os07g25420, LOC_Os07g25550, LOC_Os07g25790, LOC_Os07g25820, LOC_Os07g26350, LOC_Os07g26710, LOC_Os07g26740, LOC_Os07g26950, LOC_Os07g27100, LOC_Os07g27490, LOC_Os07g27570, LOC_Os07g27630, LOC_Os07g27790, LOC_Os07g27850, LOC_Os07g27940, LOC_Os07g28350, LOC_Os07g28410, LOC_Os07g28644,
LOC_Os07g28900, LOC_Os07g29300, LOC_Os07g29450, LOC_Os07g30070, LOC_Os07g30440, LOC_Os07g30650, LOC_Os07g31410, LOC_Os07g31550, LOC_Os07g31940, LOC_Os07g31960, LOC_Os07g32350, LOC_Os07g32590, LOC_Os07g32610, LOC_Os07g33690, LOC_Os07g33770, LOC_Os07g33988, LOC_Os07g34180, LOC_Os07g34950, LOC_Os07g35050, LOC_Os07g35060, LOC_Os07g35270, LOC_Os07g35335, LOC_Os07g35340, LOC_Os07g35620, LOC_Os07g36090,
LOC_Os07g36100, LOC_Os07g36140, LOC_Os07g36670, LOC_Os07g36730, LOC_Os07g36840, LOC_Os07g37490, LOC_Os07g37550, LOC_Os07g37590, LOC_Os07g37680, LOC_Os07g38850, LOC_Os07g38880, LOC_Os07g38960, LOC_Os07g38980, LOC_Os07g39450, LOC_Os07g39520, LOC_Os07g39570, LOC_Os07g39580, LOC_Os07g39630, LOC_Os07g39970, LOC_Os07g39990, LOC_Os07g40130, LOC_Os07g40404, LOC_Os07g40434, LOC_Os07g40660, LOC_Os07g40780,
LOC_Os07g40820, LOC_Os07g40880, LOC_Os07g40950, LOC_Os07g41420, LOC_Os07g41580, LOC_Os07g41694, LOC_Os07g42470, LOC_Os07g42910, LOC_Os07g42970, LOC_Os07g43140, LOC_Os07g43500, LOC_Os07g43540, LOC_Os07g43740, LOC_Os07g43750, LOC_Os07g43770, LOC_Os07g43830, LOC_Os07g43910, LOC_Os07g43990, LOC_Os07g44000, LOC_Os07g44100, LOC_Os07g44170, LOC_Os07g44560, LOC_Os07g44570, LOC_Os07g44880, LOC_Os07g44970,
LOC_Os07g45480, LOC_Os07g45730, LOC_Os07g46150, LOC_Os07g46470, LOC_Os07g46620, LOC_Os07g46640, LOC_Os07g46710, LOC_Os07g46730, LOC_Os07g47580, LOC_Os07g47750, LOC_Os07g48090, LOC_Os07g48180, LOC_Os07g48190, LOC_Os07g48440, LOC_Os07g48690, LOC_Os07g49080, LOC_Os07g49090, LOC_Os07g49170, LOC_Os07g49410, LOC_Os07g49460, LOC_Os08g01180, LOC_Os08g01274, LOC_Os08g01720, LOC_Os08g02204, LOC_Os08g02210,
LOC_Os08g02980, LOC_Os08g03060, LOC_Os08g03280, LOC_Os08g03430, LOC_Os08g03620, LOC_Os08g03670, LOC_Os08g04270, LOC_Os08g04390, LOC_Os08g04480, LOC_Os08g04490, LOC_Os08g04500, LOC_Os08g04590, LOC_Os08g04700, LOC_Os08g04750, LOC_Os08g05020, LOC_Os08g05140, LOC_Os08g05380, LOC_Os08g05460, LOC_Os08g06450, LOC_Os08g06474, LOC_Os08g06480, LOC_Os08g06500, LOC_Os08g06810, LOC_Os08g06840, LOC_Os08g07030,
LOC_Os08g07280, LOC_Os08g07450, LOC_Os08g07550, LOC_Os08g08760, LOC_Os08g08860, LOC_Os08g09100, LOC_Os08g09300, LOC_Os08g09490, LOC_Os08g09570, LOC_Os08g09770, LOC_Os08g09850, LOC_Os08g09930, LOC_Os08g10040, LOC_Os08g10090, LOC_Os08g10470, LOC_Os08g10560, LOC_Os08g10570, LOC_Os08g10620, LOC_Os08g10690, LOC_Os08g10700, LOC_Os08g10740, LOC_Os08g11290, LOC_Os08g11360, LOC_Os08g11450, LOC_Os08g11640,
LOC_Os08g12430, LOC_Os08g12820, LOC_Os08g13469, LOC_Os08g13920, LOC_Os08g14300, LOC_Os08g14800, LOC_Os08g14900, LOC_Os08g15370, LOC_Os08g15430, LOC_Os08g15460, LOC_Os08g16290, LOC_Os08g16570, LOC_Os08g16630, LOC_Os08g16720, LOC_Os08g17050, LOC_Os08g17390, LOC_Os08g17600, LOC_Os08g17610, LOC_Os08g17650, LOC_Os08g17655, LOC_Os08g17680, LOC_Os08g18079, LOC_Os08g19105, LOC_Os08g19140, LOC_Os08g19150,
LOC_Os08g19240, LOC_Os08g19270, LOC_Os08g20310, LOC_Os08g20400, LOC_Os08g21879, LOC_Os08g22130, LOC_Os08g22250, LOC_Os08g22320, LOC_Os08g22852, LOC_Os08g23280, LOC_Os08g23350, LOC_Os08g23590, LOC_Os08g23754, LOC_Os08g24050, LOC_Os08g24070, LOC_Os08g24660, LOC_Os08g25270, LOC_Os08g25280, LOC_Os08g25410, LOC_Os08g25590, LOC_Os08g25864, LOC_Os08g26200, LOC_Os08g26270, LOC_Os08g26620, LOC_Os08g27130,
LOC_Os08g27310, LOC_Os08g28930, LOC_Os08g29160, LOC_Os08g29750, LOC_Os08g30380, LOC_Os08g30500, LOC_Os08g30620, LOC_Os08g30719, LOC_Os08g30820, LOC_Os08g30830, LOC_Os08g31270, LOC_Os08g31380, LOC_Os08g31510, LOC_Os08g32030, LOC_Os08g32680, LOC_Os08g32800, LOC_Os08g32970, LOC_Os08g32980, LOC_Os08g33010, LOC_Os08g33100, LOC_Os08g33120, LOC_Os08g33190, LOC_Os08g33460, LOC_Os08g33940, LOC_Os08g34100,
LOC_Os08g34130, LOC_Os08g34560, LOC_Os08g34570, LOC_Os08g34970, LOC_Os08g35400, LOC_Os08g35430, LOC_Os08g35910, LOC_Os08g35920, LOC_Os08g35990, LOC_Os08g36120, LOC_Os08g36480, LOC_Os08g36490, LOC_Os08g36500, LOC_Os08g36580, LOC_Os08g36610, LOC_Os08g36920, LOC_Os08g37140, LOC_Os08g37560, LOC_Os08g37590, LOC_Os08g37605, LOC_Os08g38050, LOC_Os08g38100, LOC_Os08g38250, LOC_Os08g38300, LOC_Os08g38610,
LOC_Os08g38680, LOC_Os08g39190, LOC_Os08g39610, LOC_Os08g39950, LOC_Os08g40360, LOC_Os08g40570, LOC_Os08g40850, LOC_Os08g40950, LOC_Os08g40960, LOC_Os08g41100, LOC_Os08g41370, LOC_Os08g41380, LOC_Os08g41530, LOC_Os08g41980, LOC_Os08g42180, LOC_Os08g42610, LOC_Os08g42820, LOC_Os08g42880, LOC_Os08g42980, LOC_Os08g43220, LOC_Os08g43230, LOC_Os08g43530, LOC_Os08g43630, LOC_Os08g44000, LOC_Os08g44070,
LOC_Os08g44200, LOC_Os08g44210, LOC_Os08g44900, LOC_Os09g01180, LOC_Os09g01210, LOC_Os09g01370, LOC_Os09g02390, LOC_Os09g02850, LOC_Os09g04440, LOC_Os09g04508, LOC_Os09g06560, LOC_Os09g07520, LOC_Os09g07630, LOC_Os09g07780, LOC_Os09g08280, LOC_Os09g08580, LOC_Os09g08590, LOC_Os09g08600, LOC_Os09g09290, LOC_Os09g09450, LOC_Os09g09490, LOC_Os09g10750, LOC_Os09g10880, LOC_Os09g11000, LOC_Os09g11130,
LOC_Os09g11520, LOC_Os09g11690, LOC_Os09g11700, LOC_Os09g12300, LOC_Os09g12570, LOC_Os09g12920, LOC_Os09g13450, LOC_Os09g13530, LOC_Os09g13740, LOC_Os09g14320, LOC_Os09g14510, LOC_Os09g14550, LOC_Os09g15330, LOC_Os09g15430, LOC_Os09g15590, LOC_Os09g15890, LOC_Os09g16330, LOC_Os09g16520, LOC_Os09g16770, LOC_Os09g16970, LOC_Os09g17170, LOC_Os09g17730, LOC_Os09g18320, LOC_Os09g18520, LOC_Os09g18560,
LOC_Os09g19800, LOC_Os09g19840, LOC_Os09g19880, LOC_Os09g19960, LOC_Os09g20110, LOC_Os09g20240, LOC_Os09g20350, LOC_Os09g20380, LOC_Os09g20390, LOC_Os09g20660, LOC_Os09g21030, LOC_Os09g21110, LOC_Os09g21210, LOC_Os09g21802, LOC_Os09g22080, LOC_Os09g22310, LOC_Os09g23210, LOC_Os09g23670, LOC_Os09g23690, LOC_Os09g23730, LOC_Os09g24330, LOC_Os09g24430, LOC_Os09g24440, LOC_Os09g24460, LOC_Os09g24610,
LOC_Os09g24770, LOC_Os09g24780, LOC_Os09g24850, LOC_Os09g25740, LOC_Os09g26004, LOC_Os09g26240, LOC_Os09g26250, LOC_Os09g26700, LOC_Os09g27140, LOC_Os09g27740, LOC_Os09g27840, LOC_Os09g27970, LOC_Os09g27980, LOC_Os09g28100, LOC_Os09g28300, LOC_Os09g28440, LOC_Os09g28920, LOC_Os09g28970, LOC_Os09g29070, LOC_Os09g29239, LOC_Os09g29680, LOC_Os09g29900, LOC_Os09g30000, LOC_Os09g30340, LOC_Os09g30474,
LOC_Os09g30970, LOC_Os09g31050, LOC_Os09g31060, LOC_Os09g32220, LOC_Os09g32430, LOC_Os09g32560, LOC_Os09g32590, LOC_Os09g32620, LOC_Os09g32790, LOC_Os09g32968, LOC_Os09g32972, LOC_Os09g33670, LOC_Os09g33820, LOC_Os09g33900, LOC_Os09g34170, LOC_Os09g34847, LOC_Os09g35580, LOC_Os09g35830, LOC_Os09g35920, LOC_Os09g36030, LOC_Os09g36640, LOC_Os09g36710, LOC_Os09g36800, LOC_Os09g37590, LOC_Os09g37810,
LOC_Os09g37910, LOC_Os09g38020, LOC_Os09g38130, LOC_Os09g39130, LOC_Os09g39260, LOC_Os09g39610, LOC_Os10g01150, LOC_Os10g01164, LOC_Os10g01320, LOC_Os10g01420, LOC_Os10g01730, LOC_Os10g02330, LOC_Os10g02430, LOC_Os10g02760, LOC_Os10g03090, LOC_Os10g03370, LOC_Os10g03420, LOC_Os10g03770, LOC_Os10g03890, LOC_Os10g04630, LOC_Os10g05050, LOC_Os10g05560, LOC_Os10g05610, LOC_Os10g05650, LOC_Os10g06470,
LOC_Os10g07538, LOC_Os10g07990, LOC_Os10g08474, LOC_Os10g08580, LOC_Os10g08980, LOC_Os10g10214, LOC_Os10g11200, LOC_Os10g12090, LOC_Os10g13900, LOC_Os10g14860, LOC_Os10g15030, LOC_Os10g16450, LOC_Os10g16770, LOC_Os10g16790, LOC_Os10g17590, LOC_Os10g17780, LOC_Os10g18150, LOC_Os10g18180, LOC_Os10g18490, LOC_Os10g18500, LOC_Os10g18660, LOC_Os10g19330, LOC_Os10g19331, LOC_Os10g19904, LOC_Os10g20139,
LOC_Os10g20470, LOC_Os10g20500, LOC_Os10g20690, LOC_Os10g20990, LOC_Os10g21574, LOC_Os10g21800, LOC_Os10g21830, LOC_Os10g22030, LOC_Os10g22039, LOC_Os10g22080, LOC_Os10g22290, LOC_Os10g22330, LOC_Os10g22610, LOC_Os10g22680, LOC_Os10g23204, LOC_Os10g23260, LOC_Os10g23890, LOC_Os10g24110, LOC_Os10g25140, LOC_Os10g25320, LOC_Os10g25380, LOC_Os10g25487, LOC_Os10g25502, LOC_Os10g26150, LOC_Os10g26480,
LOC_Os10g27360, LOC_Os10g27460, LOC_Os10g27470, LOC_Os10g28094, LOC_Os10g28210, LOC_Os10g28480, LOC_Os10g28540, LOC_Os10g28580, LOC_Os10g28680, LOC_Os10g28690, LOC_Os10g29090, LOC_Os10g29290, LOC_Os10g29320, LOC_Os10g29580, LOC_Os10g30070, LOC_Os10g30520, LOC_Os10g30550, LOC_Os10g30750, LOC_Os10g31030, LOC_Os10g31050, LOC_Os10g31810, LOC_Os10g31840, LOC_Os10g32010, LOC_Os10g32060, LOC_Os10g32090,
LOC_Os10g32140, LOC_Os10g32250, LOC_Os10g32444, LOC_Os10g32570, LOC_Os10g32680, LOC_Os10g32730, LOC_Os10g32840, LOC_Os10g33230, LOC_Os10g33270, LOC_Os10g33430, LOC_Os10g34520, LOC_Os10g35310, LOC_Os10g35320, LOC_Os10g35810, LOC_Os10g36030, LOC_Os10g36410, LOC_Os10g36430, LOC_Os10g36470, LOC_Os10g36600, LOC_Os10g36750, LOC_Os10g36760, LOC_Os10g36900, LOC_Os10g37480, LOC_Os10g37580, LOC_Os10g37640,
LOC_Os10g37720, LOC_Os10g37880, LOC_Os10g37899, LOC_Os10g37970, LOC_Os10g38440, LOC_Os10g38460, LOC_Os10g38550, LOC_Os10g38570, LOC_Os10g38940, LOC_Os10g39410, LOC_Os10g39434, LOC_Os10g39690, LOC_Os10g39720, LOC_Os10g39730, LOC_Os10g39930, LOC_Os10g40080, LOC_Os10g40300, LOC_Os10g40324, LOC_Os10g40370, LOC_Os10g40540, LOC_Os10g40550, LOC_Os10g40555, LOC_Os10g40900, LOC_Os10g40920, LOC_Os10g41070,
LOC_Os10g41090, LOC_Os10g41340, LOC_Os10g41480, LOC_Os10g41650, LOC_Os10g41829, LOC_Os10g41880, LOC_Os10g42299, LOC_Os10g42320, LOC_Os10g42710, LOC_Os11g01180, LOC_Os11g01280, LOC_Os11g01420, LOC_Os11g01510, LOC_Os11g01520, LOC_Os11g01580, LOC_Os11g01770, LOC_Os11g02340, LOC_Os11g02350, LOC_Os11g03050, LOC_Os11g03120, LOC_Os11g03180, LOC_Os11g03380, LOC_Os11g03410, LOC_Os11g03590, LOC_Os11g03900,
LOC_Os11g03990, LOC_Os11g04000, LOC_Os11g04370, LOC_Os11g04420, LOC_Os11g04480, LOC_Os11g04570, LOC_Os11g04580, LOC_Os11g04690, LOC_Os11g04700, LOC_Os11g05070, LOC_Os11g05310, LOC_Os11g05350, LOC_Os11g05400, LOC_Os11g05460, LOC_Os11g05630, LOC_Os11g05640, LOC_Os11g05680, LOC_Os11g05790, LOC_Os11g05930, LOC_Os11g05950, LOC_Os11g06240, LOC_Os11g06360, LOC_Os11g06370, LOC_Os11g06470, LOC_Os11g06690,
LOC_Os11g06930, LOC_Os11g07280, LOC_Os11g07590, LOC_Os11g07660, LOC_Os11g07940, LOC_Os11g08470, LOC_Os11g08480, LOC_Os11g08740, LOC_Os11g08830, LOC_Os11g08880, LOC_Os11g08980, LOC_Os11g09280, LOC_Os11g09418, LOC_Os11g09820, LOC_Os11g10810, LOC_Os11g11500, LOC_Os11g11510, LOC_Os11g11520, LOC_Os11g11600, LOC_Os11g11610, LOC_Os11g12290, LOC_Os11g12340, LOC_Os11g12400, LOC_Os11g13580, LOC_Os11g13630,
LOC_Os11g13830, LOC_Os11g13890, LOC_Os11g13934, LOC_Os11g14020, LOC_Os11g14030, LOC_Os11g14490, LOC_Os11g14950, LOC_Os11g15200, LOC_Os11g15750, LOC_Os11g17920, LOC_Os11g17940, LOC_Os11g17954, LOC_Os11g19160, LOC_Os11g19290, LOC_Os11g19764, LOC_Os11g19770, LOC_Os11g19780, LOC_Os11g20190, LOC_Os11g20554, LOC_Os11g22550, LOC_Os11g22660, LOC_Os11g24120, LOC_Os11g24730, LOC_Os11g24800, LOC_Os11g25600,
LOC_Os11g25770, LOC_Os11g25980, LOC_Os11g26220, LOC_Os11g26400, LOC_Os11g26630, LOC_Os11g26660, LOC_Os11g27670, LOC_Os11g28150, LOC_Os11g28380, LOC_Os11g29390, LOC_Os11g29730, LOC_Os11g29760, LOC_Os11g29850, LOC_Os11g29930, LOC_Os11g30300, LOC_Os11g30520, LOC_Os11g30530, LOC_Os11g30950, LOC_Os11g31080, LOC_Os11g31450, LOC_Os11g31880, LOC_Os11g31900, LOC_Os11g32090, LOC_Os11g32260, LOC_Os11g32369,
LOC_Os11g32380, LOC_Os11g32410, LOC_Os11g32759, LOC_Os11g32810, LOC_Os11g32859, LOC_Os11g33100, LOC_Os11g33380, LOC_Os11g34240, LOC_Os11g34320, LOC_Os11g34470, LOC_Os11g34480, LOC_Os11g34490, LOC_Os11g34640, LOC_Os11g34790, LOC_Os11g34824, LOC_Os11g35110, LOC_Os11g35890, LOC_Os11g36440, LOC_Os11g36460, LOC_Os11g36490, LOC_Os11g37140, LOC_Os11g37480, LOC_Os11g37510, LOC_Os11g37560, LOC_Os11g37730,
LOC_Os11g37910, LOC_Os11g38000, LOC_Os11g38200, LOC_Os11g38620, LOC_Os11g38910, LOC_Os11g38930, LOC_Os11g38959, LOC_Os11g39220, LOC_Os11g39568, LOC_Os11g39609, LOC_Os11g39618, LOC_Os11g40030, LOC_Os11g40249, LOC_Os11g40590, LOC_Os11g40770, LOC_Os11g41160, LOC_Os11g41620, LOC_Os11g41630, LOC_Os11g42300, LOC_Os11g42420, LOC_Os11g43000, LOC_Os11g43340, LOC_Os11g43934, LOC_Os11g44200, LOC_Os11g44310,
LOC_Os11g45370, LOC_Os11g45420, LOC_Os11g45809, LOC_Os11g47494, LOC_Os11g47770, LOC_Os11g47860, LOC_Os12g01130, LOC_Os12g01160, LOC_Os12g01210, LOC_Os12g01300, LOC_Os12g01810, LOC_Os12g01955, LOC_Os12g01970, LOC_Os12g01980, LOC_Os12g01990, LOC_Os12g02090, LOC_Os12g02094, LOC_Os12g02280, LOC_Os12g02380, LOC_Os12g02430, LOC_Os12g02440, LOC_Os12g02790, LOC_Os12g02820, LOC_Os12g02920, LOC_Os12g03150,
LOC_Os12g03500, LOC_Os12g03601, LOC_Os12g03720, LOC_Os12g03780, LOC_Os12g03822, LOC_Os12g04160, LOC_Os12g04240, LOC_Os12g04490, LOC_Os12g04640, LOC_Os12g04680, LOC_Os12g04924, LOC_Os12g04934, LOC_Os12g05060, LOC_Os12g05070, LOC_Os12g05740, LOC_Os12g06110, LOC_Os12g06130, LOC_Os12g06190, LOC_Os12g06330, LOC_Os12g06335, LOC_Os12g06360, LOC_Os12g06380, LOC_Os12g06830, LOC_Os12g07100, LOC_Os12g07620,
LOC_Os12g07650, LOC_Os12g07750, LOC_Os12g07850, LOC_Os12g07860, LOC_Os12g07900, LOC_Os12g08040, LOC_Os12g08140, LOC_Os12g08300, LOC_Os12g08600, LOC_Os12g08680, LOC_Os12g08740, LOC_Os12g08770, LOC_Os12g09230, LOC_Os12g09630, LOC_Os12g09840, LOC_Os12g09990, LOC_Os12g10340, LOC_Os12g12880, LOC_Os12g12950, LOC_Os12g12960, LOC_Os12g13140, LOC_Os12g13150, LOC_Os12g13174, LOC_Os12g13290, LOC_Os12g15590,
LOC_Os12g15600, LOC_Os12g15640, LOC_Os12g15900, LOC_Os12g16080, LOC_Os12g16240, LOC_Os12g16660, LOC_Os12g17020, LOC_Os12g17680, LOC_Os12g17940, LOC_Os12g18110, LOC_Os12g18670, LOC_Os12g18800, LOC_Os12g18990, LOC_Os12g19100, LOC_Os12g19600, LOC_Os12g20144, LOC_Os12g20440, LOC_Os12g21950, LOC_Os12g22284, LOC_Os12g22780, LOC_Os12g22790, LOC_Os12g23150, LOC_Os12g23480, LOC_Os12g24040, LOC_Os12g24090,
LOC_Os12g24130, LOC_Os12g24170, LOC_Os12g24550, LOC_Os12g24960, LOC_Os12g25120, LOC_Os12g25680, LOC_Os12g25710, LOC_Os12g25810, LOC_Os12g27070, LOC_Os12g27110, LOC_Os12g27350, LOC_Os12g27680, LOC_Os12g27994, LOC_Os12g28260, LOC_Os12g28370, LOC_Os12g28390, LOC_Os12g28420, LOC_Os12g28440, LOC_Os12g28630, LOC_Os12g28659, LOC_Os12g29550, LOC_Os12g30060, LOC_Os12g30180, LOC_Os12g30330, LOC_Os12g30510,
LOC_Os12g30600, LOC_Os12g30800, LOC_Os12g30960, LOC_Os12g32536, LOC_Os12g32650, LOC_Os12g32800, LOC_Os12g32810, LOC_Os12g32930, LOC_Os12g33194, LOC_Os12g33760, LOC_Os12g33770, LOC_Os12g33790, LOC_Os12g34510, LOC_Os12g34874, LOC_Os12g34970, LOC_Os12g35010, LOC_Os12g35020, LOC_Os12g35270, LOC_Os12g35280, LOC_Os12g35360, LOC_Os12g35680, LOC_Os12g36000, LOC_Os12g36520, LOC_Os12g36610, LOC_Os12g36750,
LOC_Os12g36890, LOC_Os12g36970, LOC_Os12g37070, LOC_Os12g37360, LOC_Os12g37600, LOC_Os12g37610, LOC_Os12g37620, LOC_Os12g37960, LOC_Os12g37990, LOC_Os12g38000, LOC_Os12g38100, LOC_Os12g38420, LOC_Os12g38430, LOC_Os12g38500, LOC_Os12g38640, LOC_Os12g38650, LOC_Os12g38780, LOC_Os12g38880, LOC_Os12g38890, LOC_Os12g39320, LOC_Os12g39810, LOC_Os12g39820, LOC_Os12g39960, LOC_Os12g40115, LOC_Os12g40220,
LOC_Os12g40450, LOC_Os12g40570, LOC_Os12g40780, LOC_Os12g40800, LOC_Os12g41190, LOC_Os12g41540, LOC_Os12g41620, LOC_Os12g41840, LOC_Os12g41850, LOC_Os12g41956, LOC_Os12g42020, LOC_Os12g42200, LOC_Os12g42260, LOC_Os12g42590, LOC_Os12g43110, LOC_Os12g43130, LOC_Os12g43340, LOC_Os12g43540, LOC_Os12g43680, LOC_Os12g43730, LOC_Os12g43790, LOC_Os12g44000, LOC_Os12g44180
